Organism: Photorhabdus laumondii subsp. laumondii TTO1. Proteins placed by automatic annotation (unreviewed entries).

Sub-pathway: XMP from IMP
Step 1 of 1: IMP dehydrogenase (EC 1.1.1.205). Genes: guaB (plu2713, Q7N3K3)
  IMP + NAD(+) + H2O = XMP + NADH + H(+) [RHEA:11708]

Pathway: XMP biosynthesis via de novo pathway (purine metabolism) in Photorhabdus laumondii subsp. laumondii TTO1.
